Organism: Cyanidioschyzon merolae
Source: MapMan bin assignment (Mercator4 X4, Ensembl Plants 39)

Genes assigned to this bin (1):
- CYME_CMB127C (amino-acid N-acetyltransferase)

MapMan bin: Amino acid metabolism > biosynthesis > glutamate family > glutamate-derived amino acids > ornithine > N-acetylglutamate synthase
Identifier: 4.1.1.1.1.1
Parent bin: Amino acid metabolism > biosynthesis > glutamate family > glutamate-derived amino acids > ornithine
